Pathway: Vitamin digestion and absorption - Culex quinquefasciatus (southern house mosquito)
KEGG pathway cqu04977
Organism: Culex quinquefasciatus (southern house mosquito) (Eukaryotes > Animals > Insects > Diptera)
The steps and any description are KEGG's general ones. This genome's genes are matched to them by orthology.
Class: Organismal Systems > Digestive system

Interactions and regulation (reference wiring, genes placed by orthology):
- CpipJ_CPIJ002327 [CUBN] binds CpipJ_CPIJ005223 [AMN]/CpipJ_CPIJ013563 [AMN].
- Cyanocobalamin/Methylcobalamin/Cobamide coenzyme binds CpipJ_CPIJ002327 [CUBN].

Genes:
- CpipJ_CPIJ002327: cubilin [K14616]
- CpipJ_CPIJ005223: conserved hypothetical protein [K18259]
- CpipJ_CPIJ013563: conserved hypothetical protein [K18259]
- CpipJ_CPIJ001520: multidrug resistance-associated protein 1 [K05665; EC 7.6.2.3]
- CpipJ_CPIJ011958: canalicular multispecific organic anion transporter 2 [K05665; EC 7.6.2.3]
- CpipJ_CPIJ011962: multidrug resistance-associated protein 14 [K05665; EC 7.6.2.3]
- CpipJ_CPIJ011963: multidrug resistance-associated protein 1 [K05665; EC 7.6.2.3]
- CpipJ_CPIJ001269: thiamine transporter [K14610]
- CpipJ_CPIJ004923: conserved hypothetical protein [K14610]
- CpipJ_CPIJ007516: thiamine transporter 1 [K14610]
- CpipJ_CPIJ005372: endogenous retrovirus A receptor [K14620]
- CpipJ_CPIJ006693: conserved hypothetical protein [K14620]
- CpipJ_CPIJ004614: solute carrier family 23 member 2 [K14611]
- CpipJ_CPIJ000658: adenylate cyclase [K14613]
- CpipJ_CPIJ015151: adenylate cyclase [K14613]
- CpipJ_CPIJ015152: adenylate cyclase [K14613]
- CpipJ_CPIJ015153: adenylate cyclase [K14613]
- CpipJ_CPIJ015155: adenylate cyclase [K14613]
- CpipJ_CPIJ017354: adenylate cyclase [K14613]
- CpipJ_CPIJ003102: croquemort [K13885]
- CpipJ_CPIJ003103: croquemort [K13885]
- CpipJ_CPIJ011454: croquemort [K13885]
- CpipJ_CPIJ012252: croquemort [K13885]
- CpipJ_CPIJ014330: sensory neuron membrane protein-1 [K13885]
- CpipJ_CPIJ014331: sensory neuron membrane protein-1 [K13885]
- CpipJ_CPIJ014332: scavenger receptor class B member 1 [K13885]
- CpipJ_CPIJ016100: epithelial membrane protein [K13885]
- CpipJ_CPIJ017039: cd36 antigen [K13885]
- CpipJ_CPIJ017565: cd36 antigen [K13885]
- CpipJ_CPIJ000186: pancreatic triacylglycerol lipase [K14073; EC 3.1.1.3]
- CpipJ_CPIJ004223: pancreatic triacylglycerol lipase [K14073; EC 3.1.1.3]
- CpipJ_CPIJ019228: pancreatic triacylglycerol lipase [K14073; EC 3.1.1.3]
